AGORA2 Rhizobium leguminosarum Vaf 108: Butanoate metabolism
Organism: Rhizobium leguminosarum Vaf 108
9 reactions and 12 genes.

- (R)-3-hydroxybutyrate + NAD+ <-> Acetoacetate + H+ + NADH in the cytosol. (R)-3-Hydroxybutanoate:NAD+ oxidoreductase (EC 1.1.1.30), encoded by BMW22_RS13320 or BMW22_RS30735 or BMW22_RS02670. MetaNetX MNXR943.
- R R 2 3 Butanediol + NAD+ <-> (R)-Acetoin + H+ + NADH in the cytosol. R R butanediol dehydrogenase (EC 1.1.1.4), encoded by BMW22_RS18415. MetaNetX MNXR79587.
- FAD + glutaryl-CoA(5-) + H+ -> crotonoyl-CoA(4-) + CO2 + FADH2 in the cytosol. glutaryl-CoA dehydrogenase (EC 1.3.8.6), no gene assigned. MetaNetX MNXR83034.
- crotonoyl-CoA(4-) + H+ + NADH <-> Butanoyl-CoA + NAD+ in the cytosol. acyl-CoA dehydrogenase (butanoyl-CoA) (EC 1.3.8.1), encoded by BMW22_RS37310 or BMW22_RS36915. MetaNetX MNXR410.
- Butanoyl-CoA + FAD -> crotonoyl-CoA(4-) + FADH2 in the cytosol. acyl-CoA dehydrogenase (butanoyl-CoA), encoded by BMW22_RS37340.
- Hydroxymethylglutaryl-CoA -> Acetoacetate + Acetyl-CoA in the cytosol. Hydroxymethylglutaryl-CoA lyase (EC 4.1.3.4), encoded by BMW22_RS37360. MetaNetX MNXR2984.
- D-Malate + NAD+ -> CO2 + NADH + Pyruvate in the cytosol. malate decarboxylating oxidoreductase (decarboxylating) (EC 1.1.1.83), encoded by (BMW22_RS30805 or BMW22_RS32285) and (BMW22_RS32285 or BMW22_RS30805). MetaNetX MNXR3382.
- Acetoacetyl-CoA + H+ + NADPH -> (S)-3-hydroxybutanoyl-CoA(4-) + NADP+ in the cytosol. acetoacetyl-CoA reductase reversible, encoded by BMW22_RS23990.
- (S)-3-hydroxybutanoyl-CoA(4-) <-> (R)-3-hydroxybutanoyl-CoA(4-) in the cytosol. (S)-3-Hydroxybutanoyl-coa[c] 3-epimerase (EC 5.1.2.3), encoded by BMW22_RS18760. MetaNetX MNXR6494.

Genes: BMW22_RS18760, BMW22_RS37310, BMW22_RS36915, BMW22_RS37340, BMW22_RS13320, BMW22_RS30735, BMW22_RS02670, BMW22_RS18415, BMW22_RS37360, BMW22_RS30805, BMW22_RS32285, BMW22_RS23990